Carbon fixation in photosynthetic organisms - Halobacillus salinarum
KEGG pathway hsan00710
Organism: Halobacillus salinarum (Prokaryotes > Bacteria > Bacilli > Halobacillus)
Derived from the reference map by orthology, which does not show that the pathway is active here.
Only part of this genome's gene assignments is listed here.
Class: Metabolism > Energy metabolism

## CAM (Crassulacean acid metabolism), dark (module M00168, complete in this genome)
1) Phosphoenolpyruvate + CO2 => Oxaloacetate. Orthophosphate + Oxaloacetate <=> H2O + Phosphoenolpyruvate + CO2 (R00345, EC 4.1.1.31). Catalysed by phosphoenolpyruvate carboxylase: ppc (MUN89_12375).
2) Oxaloacetate => (S)-Malate. (S)-Malate + NAD+ <=> Oxaloacetate + NADH + H+ (R00342, EC 1.1.1.37). Catalysed by malate dehydrogenase: mdh (MUN89_09785).

## Reductive pentose phosphate cycle (Calvin cycle) (module M00165, partly present)
1) CO2 + D-Ribulose 1,5-bisphosphate => 3-Phospho-D-glycerate. Reaction R00024.
2) 3-Phospho-D-glycerate => 3-Phospho-D-glyceroyl phosphate. ATP + 3-Phospho-D-glycerate <=> ADP + 3-Phospho-D-glyceroyl phosphate (R01512, EC 2.7.2.3). Catalysed by phosphoglycerate kinase: MUN89_08070.
3) 3-Phospho-D-glyceroyl phosphate => D-Glyceraldehyde 3-phosphate. D-Glyceraldehyde 3-phosphate + Orthophosphate + NAD+ <=> 3-Phospho-D-glyceroyl phosphate + NADH + H+ (R01061, EC 1.2.1.12, 1.2.1.59). Catalysed by glyceraldehyde 3-phosphate dehydrogenase (phosphorylating): gap (MUN89_08065); glyceraldehyde-3-phosphate dehydrogenase (NAD(P)+) (phosphorylating): MUN89_09830. Alternatively: D-Glyceraldehyde 3-phosphate + Orthophosphate + NADP+ <=> 3-Phospho-D-glyceroyl phosphate + NADPH + H+ (R01063, EC 1.2.1.59). Catalysed by glyceraldehyde-3-phosphate dehydrogenase (NAD(P)+) (phosphorylating): MUN89_09830.
4) D-Glyceraldehyde 3-phosphate <=> Glycerone phosphate (R01015, EC 5.3.1.1). Catalysed by triosephosphate isomerase (TIM): tpiA (MUN89_08075).
5) D-Glyceraldehyde 3-phosphate + Glycerone phosphate => D-Fructose 1,6-bisphosphate. D-Fructose 1,6-bisphosphate <=> Glycerone phosphate + D-Glyceraldehyde 3-phosphate (R01068, EC 4.1.2.13). Catalysed by fructose-bisphosphate aldolase, class II: fba (MUN89_05095), MUN89_06095; fructose-bisphosphate aldolase, class I: MUN89_20215.
6) D-Fructose 1,6-bisphosphate => D-Fructose 6-phosphate. D-Fructose 1,6-bisphosphate + H2O <=> D-Fructose 6-phosphate + Orthophosphate (R00762, EC 3.1.3.11). Catalysed by fructose-1,6-bisphosphatase II: glpX (MUN89_05110).
7) D-Fructose 6-phosphate + D-Glyceraldehyde 3-phosphate <=> D-Erythrose 4-phosphate + D-Xylulose 5-phosphate (R01067, EC 2.2.1.1). Catalysed by transketolase: tkt (MUN89_13490).
8) D-Erythrose 4-phosphate + Glycerone phosphate => Sedoheptulose 1,7-bisphosphate. Sedoheptulose 1,7-bisphosphate <=> Glycerone phosphate + D-Erythrose 4-phosphate (R01829, EC 4.1.2.13). Catalysed by fructose-bisphosphate aldolase, class II: fba, MUN89_06095; fructose-bisphosphate aldolase, class I: MUN89_20215.
9) From the product of step 7: D-Erythrose 4-phosphate + D-Fructose 6-phosphate => Sedoheptulose 7-phosphate + D-Glyceraldehyde 3-phosphate. Sedoheptulose 7-phosphate + D-Glyceraldehyde 3-phosphate <=> D-Erythrose 4-phosphate + D-Fructose 6-phosphate (R08575, EC 2.2.1.2). Catalysed by transaldolase: fsa (MUN89_05100).
10) From the product of step 8: Sedoheptulose 1,7-bisphosphate => Sedoheptulose 7-phosphate. Reaction R01845.
11) Sedoheptulose 7-phosphate + D-Glyceraldehyde 3-phosphate <=> D-Ribose 5-phosphate + D-Xylulose 5-phosphate (R01641, EC 2.2.1.1). Catalysed by transketolase: tkt.
12) D-Ribose 5-phosphate <=> D-Ribulose 5-phosphate (R01056, EC 5.3.1.6). Catalysed by ribose 5-phosphate isomerase A: rpiA (MUN89_12870); ribose 5-phosphate isomerase B: rpiB (MUN89_05200).
13) From the product of step 11: D-Xylulose 5-phosphate => D-Ribulose 5-phosphate. D-Ribulose 5-phosphate <=> D-Xylulose 5-phosphate (R01529, EC 5.1.3.1). Catalysed by ribulose-phosphate 3-epimerase: rpe (MUN89_14235).
14) D-Ribulose 5-phosphate => D-Ribulose 1,5-bisphosphate. Reaction R01523.

## Further reactions
  Pyruvate => Phosphoenolpyruvate. ATP + Pyruvate + Orthophosphate <=> AMP + Phosphoenolpyruvate + Diphosphate (R00206, EC 2.7.9.1). Catalysed by pyruvate, orthophosphate dikinase: ppdK (MUN89_20930).
  Oxaloacetate => Phosphoenolpyruvate. ATP + Oxaloacetate <=> ADP + Phosphoenolpyruvate + CO2 (R00341, EC 4.1.1.49). Catalysed by phosphoenolpyruvate carboxykinase (ATP): pckA (MUN89_09305).

## Modules complete in this genome
  CAM (Crassulacean acid metabolism), dark (M00168)
